LIFR
Organism: Canis lupus familiaris
Protein name: Leukemia inhibitory factor receptor

Ligands in cell-cell communication lists:
1. CLCF1: listed by ConnectomeDB2025; inferred from the human pair; PMID 10966616, 11285233
2. CNTF: listed by ConnectomeDB2025; inferred from the human pair; PMID 16051226
3. CTF1: listed by ConnectomeDB2025; inferred from the human pair; PMID 11834704
4. FAM3C: listed by ConnectomeDB2025; inferred from the human pair; PMID 30692635
5. LIF: listed by ConnectomeDB2025; inferred from the human pair; PMID 12601009, 16051226
6. OSM: listed by ConnectomeDB2025; inferred from the human pair; PMID 10854424, 10997905, 1536831, 1542794, 16051226